Taurine and hypotaurine metabolism - Sagittula stellata
KEGG pathway sstl00430
Organism: Sagittula stellata (Prokaryotes > Bacteria > Alphaproteobacteria > Sagittula)
The steps and any description are KEGG's general ones. This genome's genes are matched to them by orthology.
Only part of this genome's gene assignments is listed here.
Class: Metabolism > Metabolism of other amino acids

[Reactions]
* Acetyl-CoA <=> Acetyl phosphate. Acetyl-CoA + Orthophosphate <=> CoA + Acetyl phosphate (R00230, EC 2.3.1.8). Catalysed by phosphate acetyltransferase: ABFK29_02525.
* Sulfoacetaldehyde => Acetyl phosphate + Sulfite. Sulfoacetaldehyde + Orthophosphate <=> Acetyl phosphate + Sulfite (R05651, EC 2.3.3.15). Catalysed by sulfoacetaldehyde acetyltransferase: xsc (ABFK29_02520).
* L-Alanine <=> Pyruvate. L-Alanine + NAD+ + H2O <=> Pyruvate + Ammonia + NADH + H+ (R00396, EC 1.4.1.1). Catalysed by alanine dehydrogenase: ald (ABFK29_17050).

[Modules complete in this genome]
* Phosphate acetyltransferase-acetate kinase pathway, acetyl-CoA => acetate (M00579)
